MapMan bin: Lipid metabolism > sphingolipid biosynthesis > sphingoid long-chain base phosphate phosphatase
Species: Ceratophyllum demersum
Database: MapMan bin assignment (PLAZA 5.0)
Identifier: 5.4.9
Parent bin: Lipid metabolism > sphingolipid biosynthesis

Genes assigned to this bin (1):
- CDE10G0990
